Tetrahydrofolate biosynthesis in Rubneribacter badeniensis

Class: Cofactor biosynthesis. Proteins placed by automatic annotation (unreviewed entries).

Sub-pathway: 7,8-dihydrofolate from 2-amino-4-hydroxy-6-hydroxymethyl-7,8-dihydropteridine diphosphate and 4-aminobenzoate
Step 1 of 2: dihydropteroate synthase (EC 2.5.1.15); 2-amino-4-hydroxy-6-hydroxymethyldihydropteridine diphosphokinase (EC 2.7.6.3). Genes: C2L80_06650 (A0A2K2U5B6)
  (7,8-dihydropterin-6-yl)methyl diphosphate + 4-aminobenzoate = 7,8-dihydropteroate + diphosphate [RHEA:19949]
  6-hydroxymethyl-7,8-dihydropterin + ATP = (7,8-dihydropterin-6-yl)methyl diphosphate + AMP + H(+) [RHEA:11412]
